Organism: Rubripirellula tenax. Proteins placed by automatic annotation (unreviewed entries).

Sub-pathway: GMP from XMP (L-Gln route)
Step 1 of 1: GMP synthase (glutamine-hydrolyzing) (EC 6.3.5.2). Genes: guaA (Poly51_31240, A0A5C6F021)
  XMP + L-glutamine + ATP + H2O = GMP + L-glutamate + AMP + diphosphate + 2 H(+) [RHEA:11680]

Pathway: GMP biosynthesis (purine metabolism) in Rubripirellula tenax.
